Coenzyme A biosynthesis in Staphylococcus carnosus subsp. carnosus TM300

Class: Cofactor biosynthesis. Proteins placed by automatic annotation (unreviewed entries).

Sub-pathway: CoA from (R)-pantothenate
Step 1 of 5: pantothenate kinase (EC 2.7.1.33). Genes: coaW (Sca_1634, B9DMB7)
  (R)-pantothenate + ATP = (R)-4'-phosphopantothenate + ADP + H(+) [RHEA:16373]
Step 3 of 5: phosphopantothenoylcysteine decarboxylase (EC 4.1.1.36); phosphopantothenate--cysteine ligase (CTP) (EC 6.3.2.5). Genes: coaBC (Sca_0829, B9DPL8)
  N-[(R)-4-phosphopantothenoyl]-L-cysteine + H(+) = (R)-4'-phosphopantetheine + CO2 [RHEA:16793]
  (R)-4'-phosphopantothenate + L-cysteine + CTP = N-[(R)-4-phosphopantothenoyl]-L-cysteine + CMP + diphosphate + H(+) [RHEA:19397]
Step 5 of 5: dephospho-CoA kinase (EC 2.7.1.24). Genes: coaE (Sca_1295, B9DNB0)
  3'-dephospho-CoA + ATP = ADP + CoA + H(+) [RHEA:18245]
